A KEGG organism pathway
Organism: Angustibacter sp. McL0619
Derived from the reference map by orthology, which does not show that the pathway is active here.
Only part of this genome's gene assignments is listed here.

## Reactions
D-Fructose 1,6-bisphosphate => D-Fructose 6-phosphate. D-Fructose 1,6-bisphosphate + H2O <=> D-Fructose 6-phosphate + Orthophosphate (R00762, EC 3.1.3.11). Catalysed by fructose-1,6-bisphosphatase II: glpX (ACPPVT_05215).

This pathway is Fructose and mannose metabolism - Angustibacter sp. McL0619.
KEGG pathway angu00051
Class: Metabolism > Carbohydrate metabolism
